Gut microbiome atlas model msp_0673: Steroid hormone biosynthesis
Organism: unclassified Clostridiales 4 (metagenomic species pangenome msp_0673)
5 reactions.
The model file names no subsystems; reactions are grouped by the subsystem or pathway that their identifiers have in BiGG, VMH, KEGG or MetaCyc, so a group may be only a fragment of its pathway.

1. Estrone 3-sulfate sulfohydrolase (rxn02798), EC 3.1.6.1
   H2O + Estrone 3-sulfate -> Sulfate + H+ + Estrone  (cytosol)

2. Cortolone:NAD+ oxidoreductase (rxn03301), EC 1.1.1.53
   NADH + H+ + Urocortisone -> NAD + Cortolone  (cytosol)

3. Cortol:NAD+ oxidoreductase (rxn03304), EC 1.1.1.53
   NADH + H+ + Urocortisol -> NAD + Cortol  (cytosol)

4. 3alpha,20alpha,21-Trihydroxy-5beta-pregnane-11-one:NAD+ (rxn03313), EC 1.1.1.53
   NADH + H+ + 5beta-Pregnane-3alpha,21-diol-11,20-dione -> NAD + 3alpha,20alpha,21-Trihydroxy-5beta-pregnane-11-one  (cytosol)

5. Pregnanediol:NAD+ oxidoreductase (rxn03316), EC 1.1.1.53
   NADH + H+ + 3alpha-Hydroxy-5beta-pregnane-20-one -> NAD + Diol  (cytosol)